Organism: Oenococcus kitaharae DSM 17330. Proteins placed by automatic annotation (unreviewed entries).

Sub-pathway: CTP from cytidine
Step 1 of 3: uridine/cytidine kinase (EC 2.7.1.48). Genes: udk (OKIT_1412, G9WFX2)
  uridine + ATP = UMP + ADP + H(+) [RHEA:16825]
  cytidine + ATP = CMP + ADP + H(+) [RHEA:24674]

Pathway: CTP biosynthesis via salvage pathway (pyrimidine metabolism) in Oenococcus kitaharae DSM 17330.
